Urea cycle in Ureibacillus xyleni

Class: Nitrogen metabolism. Proteins placed by automatic annotation (unreviewed entries).

Sub-pathway: L-ornithine and urea from L-arginine
Step 1 of 1: arginase (EC 3.5.3.1). Genes: SAMN05880501_11781 (A0A285TPM3)
  L-arginine + H2O = urea + L-ornithine [RHEA:20569]
